(S)-3-hydroxy-3-methylglutaryl-CoA degradation in Spizaetus tyrannus

Class: Metabolic intermediate metabolism. Proteins placed by automatic annotation (unreviewed entries).

Sub-pathway: acetoacetate from (S)-3-hydroxy-3-methylglutaryl-CoA
Step 1 of 1: hydroxymethylglutaryl-CoA lyase (EC 4.1.3.4). Genes: Hmgcll1 (SPITYR_R04843, A0A7L0BPI9), Hmgcl (SPITYR_R04634, A0A7L0BWW3)
  (3S)-3-hydroxy-3-methylglutaryl-CoA = acetoacetate + acetyl-CoA [RHEA:24404]
